One subsystem of EMBL GEMs Desulfotomaculum gibsoniae DSM 7213, a genome-scale metabolic model of Desulfotomaculum gibsoniae DSM 7213: 22 reactions and 37 genes.
The model file names no subsystems; reactions are grouped by the subsystem or pathway that their identifiers have in BiGG, VMH, KEGG or MetaCyc, so a group may be only a fragment of its pathway.

- D-Erythrose 4-phosphate + H2O + Phosphoenolpyruvate -> 2-Dehydro-3-deoxy-D-arabino-heptonate 7-phosphate + Phosphate in the cytosol. 3-deoxy-D-arabino-heptulosonate 7-phosphate synthetase (EC 2.5.1.54), encoded by WP_006521681.1 or WP_006521682.1.
- 2-Dehydro-3-deoxy-D-arabino-heptonate 7-phosphate -> 3-Dehydroquinate + Phosphate in the cytosol. 3-dehydroquinate synthase (EC 4.2.3.4), encoded by WP_006521794.1.
- 3-Dehydroquinate -> 3-Dehydroshikimate + H2O in the cytosol. 3-dehydroquinate dehydratase, irreversible (EC 4.2.1.10), encoded by WP_006521762.1.
- 3-Dehydroshikimate + H+ + NADPH <-> NADP+ + Shikimate in the cytosol. Shikimate dehydrogenase (EC 1.1.1.282), encoded by WP_041285444.1.
- ATP + Shikimate -> ADP + H+ + Shikimate 5-phosphate in the cytosol. Shikimate kinase (EC 2.7.1.71), encoded by WP_006521795.1.
- Phosphoenolpyruvate + Shikimate 5-phosphate <-> 5-O-(1-Carboxyvinyl)-3-phosphoshikimate + Phosphate in the cytosol. 3-phosphoshikimate 1-carboxyvinyltransferase (EC 2.5.1.19), encoded by WP_006521679.1.
- 5-O-(1-Carboxyvinyl)-3-phosphoshikimate -> Chorismate + Phosphate in the cytosol. Chorismate synthase (EC 4.2.3.5), encoded by WP_006521796.1.
- Chorismate + L-Glutamine -> Anthranilate + L-Glutamate + H+ + Pyruvate in the cytosol. Anthranilate synthase (EC 4.1.3.27), encoded by WP_006523015.1 or (WP_006520492.1 and WP_006522159.1) or (WP_006520492.1 and WP_041285670.1).
- Anthranilate + 5-Phospho-alpha-D-ribose 1-diphosphate -> Diphosphate + N-(5-Phospho-D-ribosyl)anthranilate in the cytosol. Anthranilate phosphoribosyltransferase (EC 2.4.2.18), encoded by WP_006520490.1.
- N-(5-Phospho-D-ribosyl)anthranilate -> 1-(2-Carboxyphenylamino)-1-deoxy-D-ribulose 5-phosphate in the cytosol. Phosphoribosylanthranilate isomerase (irreversible) (EC 5.3.1.24), encoded by WP_006520488.1 or WP_006521575.1.
- 1-(2-Carboxyphenylamino)-1-deoxy-D-ribulose 5-phosphate + H+ -> C'-(3-Indolyl)-glycerol 3-phosphate + CO2 + H2O in the cytosol. Indole-3-glycerol-phosphate synthase (EC 4.1.1.48), encoded by WP_006520489.1.
- C'-(3-Indolyl)-glycerol 3-phosphate + L-Serine -> Glyceraldehyde 3-phosphate + H2O + L-Tryptophan in the cytosol. Tryptophan synthase (indoleglycerol phosphate) (EC 4.2.1.20), encoded by (WP_006520486.1 and WP_006520487.1) or (WP_006520486.1 and WP_006521698.1).
- C'-(3-Indolyl)-glycerol 3-phosphate -> Glyceraldehyde 3-phosphate + Indole in the cytosol. Tryptophan synthase (indoleglycerol phosphate) (EC 4.2.1.20), encoded by WP_006520486.1.
- Indole + L-Serine -> H2O + L-Tryptophan in the cytosol. Tryptophan synthase (indole) (EC 4.2.1.20), encoded by WP_006520487.1 or WP_006521698.1.
- 2-Oxoglutarate + L-Phenylalanine <-> L-Glutamate + Phenylpyruvate in the cytosol. Phenylalanine transaminase (EC 2.6.1.9), encoded by WP_006520753.1 or WP_006522287.1 or WP_006523122.1 or WP_006523447.1 or WP_006523448.1 or WP_006524152.1 or WP_041285001.1 or WP_041285546.1.
- 2-Oxoglutarate + L-Tyrosine <-> 3-(4-Hydroxyphenyl)pyruvate + L-Glutamate in the cytosol. Tyrosine transaminase (EC 2.6.1.1, 2.6.1.5, 2.6.1.57), encoded by WP_006520753.1 or WP_006522287.1 or WP_006523122.1 or WP_006524152.1 or WP_041285001.1 or WP_041285546.1.
- 3-(4-Hydroxyphenyl)pyruvate + CoA + Ferredoxin (oxidized form 4:2) <-> CO2 + H+ + 4 Hydroxyphenylacetyl CoA C29H42N7O18P3S + Ferredoxin (reduced form 4:2) in the cytosol. Indolepyruvate ferredoxin oxidoreductase (hydroxyphenylpyvurate), encoded by (WP_006522568.1 and WP_041285813.1) or (WP_006521719.1 and WP_006521721.1 and WP_006521722.1 and WP_041284880.1).
- CoA + Phenylpyruvate + Ferredoxin (oxidized form 4:2) <-> CO2 + H+ + Phenylacetyl-CoA + Ferredoxin (reduced form 4:2) in the cytosol. Indolepyruvate ferredoxin oxidoreductase (phenylpyvurate), encoded by (WP_006522568.1 and WP_041285813.1) or (WP_006521719.1 and WP_006521721.1 and WP_006521722.1 and WP_041284880.1).
- CoA + Indolepyruvate + Ferredoxin (oxidized form 4:2) <-> CO2 + H+ + Ferredoxin (reduced form 4:2) + S-2-(indol-3-yl)acetyl-CoA in the cytosol. Indolepyruvate ferredoxin oxidoreductase, encoded by (WP_006522568.1 and WP_041285813.1) or (WP_006521719.1 and WP_006521721.1 and WP_006521722.1 and WP_041284880.1).
- Chorismate -> Prephenate in the cytosol. Chorismate mutase (EC 5.4.99.5), encoded by WP_006520453.1 or WP_006521663.1 or WP_006521681.1 or WP_006521683.1.
- NAD+ + Prephenate -> 3-(4-Hydroxyphenyl)pyruvate + CO2 + NADH in the cytosol. Prephenate dehydrogenase (EC 1.3.1.12), encoded by WP_006521680.1.
- H+ + Prephenate -> CO2 + H2O + Phenylpyruvate in the cytosol. Prephenate dehydratase (EC 4.2.1.91), encoded by WP_006520453.1.

Subsystem: Tyrosine, Tryptophan, and Phenylalanine Metabolism